Phosphatidylinositol signaling system - Aspergillus nidulans
KEGG pathway ani04070
Organism: Aspergillus nidulans (Eukaryotes > Fungi > Ascomycetes > Eurotiomycetes)
Genes are placed on KEGG's reference pathway by orthology. The organism may not use every step.
Class: Environmental Information Processing > Signal transduction

## Reactions
  1D-myo-Inositol 3-phosphate => myo-Inositol. 1D-myo-Inositol 3-phosphate + H2O <=> myo-Inositol + Orthophosphate (R01187, EC 3.1.3.25). Catalysed by myo-inositol-1(or 4)-monophosphatase: ANIA_01136.
  myo-Inositol + CDP-diacylglycerol => 1-Phosphatidyl-D-myo-inositol. CDP-diacylglycerol + myo-Inositol <=> CMP + 1-Phosphatidyl-D-myo-inositol (R01802, EC 2.7.8.11). Catalysed by CDP-diacylglycerol--inositol 3-phosphatidyltransferase: ANIA_00913.
  1-Phosphatidyl-D-myo-inositol => 1,2-Diacyl-sn-glycerol + Inositol 1-phosphate. 1-Phosphatidyl-D-myo-inositol + H2O <=> Inositol 1-phosphate + 1,2-Diacyl-sn-glycerol (R03332, EC 3.1.4.11). Catalysed by phosphatidylinositol phospholipase C, delta: ANIA_00664.
  Inositol 1-phosphate => myo-Inositol. Inositol 1-phosphate + H2O <=> myo-Inositol + Orthophosphate (R01185, EC 3.1.3.25). Catalysed by myo-inositol-1(or 4)-monophosphatase: ANIA_01136.
  Phosphatidate => CDP-diacylglycerol. CTP + Phosphatidate <=> Diphosphate + CDP-diacylglycerol (R01799, EC 2.7.7.41). Catalysed by phosphatidate cytidylyltransferase: ANIA_05166.
  1-Phosphatidyl-D-myo-inositol => 1-Phosphatidyl-1D-myo-inositol 4-phosphate. ATP + 1-Phosphatidyl-D-myo-inositol <=> ADP + 1-Phosphatidyl-1D-myo-inositol 4-phosphate (R03361, EC 2.7.1.67). Catalysed by phosphatidylinositol 4-kinase A: ANIA_04278.
  1-Phosphatidyl-1D-myo-inositol 4-phosphate => 1-Phosphatidyl-D-myo-inositol 4,5-bisphosphate. ATP + 1-Phosphatidyl-1D-myo-inositol 4-phosphate <=> ADP + 1-Phosphatidyl-D-myo-inositol 4,5-bisphosphate (R03469, EC 2.7.1.68). Catalysed by 1-phosphatidylinositol-4-phosphate 5-kinase: ANIA_02766.
  1-Phosphatidyl-D-myo-inositol 4,5-bisphosphate => D-myo-Inositol 1,4,5-trisphosphate + 1,2-Diacyl-sn-glycerol. 1-Phosphatidyl-D-myo-inositol 4,5-bisphosphate + H2O <=> D-myo-Inositol 1,4,5-trisphosphate + 1,2-Diacyl-sn-glycerol (R03435, EC 3.1.4.11). Catalysed by phosphatidylinositol phospholipase C, delta: ANIA_00664.
  myo-Inositol 4-phosphate => myo-Inositol. myo-Inositol 4-phosphate + H2O <=> myo-Inositol + Orthophosphate (R01186, EC 3.1.3.25). Catalysed by myo-inositol-1(or 4)-monophosphatase: ANIA_01136.
  1D-myo-Inositol 1,3,4,6-tetrakisphosphate => 1D-myo-Inositol 1,3,4,5,6-pentakisphosphate. ATP + 1D-myo-Inositol 1,3,4,6-tetrakisphosphate <=> ADP + 1D-myo-Inositol 1,3,4,5,6-pentakisphosphate (R03478, EC 2.7.1.140). Catalysed by inositol-polyphosphate multikinase: ANIA_00156.
  1D-myo-Inositol 1,3,4,5,6-pentakisphosphate => Phytic acid. Phytic acid + ADP <=> 1D-myo-Inositol 1,3,4,5,6-pentakisphosphate + ATP (R05202, EC 2.7.1.158). Catalysed by inositol-pentakisphosphate 2-kinase: ANIA_01854.
  Phytic acid => 1-Diphosinositol pentakisphosphate. ATP + Phytic acid <=> ADP + 1-Diphosinositol pentakisphosphate (R05799, EC 2.7.4.24). Catalysed by inositol-hexakisphosphate/diphosphoinositol-pentakisphosphate 1-kinase: ANIA_05797.
  1-Diphosinositol pentakisphosphate => 1D-myo-Inositol 1,5-bis(diphosphate) 2,3,4,6-tetrakisphosphate. ATP + 1-Diphosinositol pentakisphosphate <=> ADP + 1D-myo-Inositol 1,5-bis(diphosphate) 2,3,4,6-tetrakisphosphate (R10548, EC 2.7.4.21). Catalysed by inositol-hexakisphosphate 5-kinase: ANIA_06880.
  Phytic acid => 5-PP-InsP5. ATP + Phytic acid <=> ADP + 5-PP-InsP5 (R09087, EC 2.7.4.21). Catalysed by inositol-hexakisphosphate 5-kinase: ANIA_06880.
  5-PP-InsP5 => 1D-myo-Inositol 1,5-bis(diphosphate) 2,3,4,6-tetrakisphosphate. ATP + 5-PP-InsP5 <=> ADP + 1D-myo-Inositol 1,5-bis(diphosphate) 2,3,4,6-tetrakisphosphate (R08964, EC 2.7.4.24). Catalysed by inositol-hexakisphosphate/diphosphoinositol-pentakisphosphate 1-kinase: ANIA_05797.
  1D-myo-Inositol 1,3,4,5-tetrakisphosphate => 1D-myo-Inositol 1,3,4,5,6-pentakisphosphate. ATP + 1D-myo-Inositol 1,3,4,5-tetrakisphosphate <=> ADP + 1D-myo-Inositol 1,3,4,5,6-pentakisphosphate (R10953, EC 2.7.1.151). Catalysed by inositol-polyphosphate multikinase: ANIA_00156.
  D-myo-Inositol 1,4,5-trisphosphate => 1D-myo-Inositol 1,4,5,6-tetrakisphosphate. ATP + D-myo-Inositol 1,4,5-trisphosphate <=> ADP + 1D-myo-Inositol 1,4,5,6-tetrakisphosphate (R05800, EC 2.7.1.151). Catalysed by inositol-polyphosphate multikinase: ANIA_00156.
  1D-myo-Inositol 1,4,5,6-tetrakisphosphate => 1D-myo-Inositol 1,3,4,5,6-pentakisphosphate. ATP + 1D-myo-Inositol 1,4,5,6-tetrakisphosphate <=> ADP + 1D-myo-Inositol 1,3,4,5,6-pentakisphosphate (R05801, EC 2.7.1.151). Catalysed by inositol-polyphosphate multikinase: ANIA_00156.
  1-Phosphatidyl-D-myo-inositol 4,5-bisphosphate => 1-Phosphatidyl-1D-myo-inositol 4-phosphate. 1-Phosphatidyl-D-myo-inositol 4,5-bisphosphate + H2O <=> 1-Phosphatidyl-1D-myo-inositol 4-phosphate + Orthophosphate (R04404, EC 3.1.3.36). Catalysed by inositol polyphosphate 5-phosphatase INPP5B/F: ANIA_07745; synaptojanin: ANIA_08288.
  1-Phosphatidyl-D-myo-inositol => 1-Phosphatidyl-1D-myo-inositol 3-phosphate. ATP + 1-Phosphatidyl-D-myo-inositol <=> ADP + 1-Phosphatidyl-1D-myo-inositol 3-phosphate (R03362, EC 2.7.1.137). Catalysed by phosphatidylinositol 3-kinase: ANIA_04709.
  Phosphatidylinositol-3,4,5-trisphosphate => 1-Phosphatidyl-1D-myo-inositol 3,4-bisphosphate. Phosphatidylinositol-3,4,5-trisphosphate + H2O <=> 1-Phosphatidyl-1D-myo-inositol 3,4-bisphosphate + Orthophosphate (R09827, EC 3.1.3.36). Catalysed by inositol polyphosphate 5-phosphatase INPP5B/F: ANIA_07745; synaptojanin: ANIA_08288.
  1-Phosphatidyl-1D-myo-inositol 4-phosphate => 1,2-Diacyl-sn-glycerol + 1D-myo-Inositol 1,4-bisphosphate. 1-Phosphatidyl-1D-myo-inositol 4-phosphate + H2O <=> 1D-myo-Inositol 1,4-bisphosphate + 1,2-Diacyl-sn-glycerol (R10952, EC 3.1.4.11). Catalysed by phosphatidylinositol phospholipase C, delta: ANIA_00664.
  1-Phosphatidyl-1D-myo-inositol 4-phosphate => 1-Phosphatidyl-D-myo-inositol. 1-Phosphatidyl-1D-myo-inositol 4-phosphate + H2O <=> 1-Phosphatidyl-D-myo-inositol + Orthophosphate (R11680, EC 3.1.3.-). Catalysed by phosphatidylinositol 4-phosphatase: ANIA_03841.

## Other genes on the map
  ANIA_00106: protein kinase C pkcA [K02677; EC 2.7.11.13]
  ANIA_02047: calmodulin [K02183]
